1-deoxy-D-xylulose 5-phosphate biosynthesis in Candidatus Thiodiazotropha endoloripes

Class: Metabolic intermediate biosynthesis. Proteins placed by automatic annotation (unreviewed entries).

Sub-pathway: 1-deoxy-D-xylulose 5-phosphate from D-glyceraldehyde 3-phosphate and pyruvate
Step 1 of 1: 1-deoxy-D-xylulose-5-phosphate synthase (EC 2.2.1.7). Genes: dxs (A3196_09700, A0A1E2UR88)
  D-glyceraldehyde 3-phosphate + pyruvate + H(+) = 1-deoxy-D-xylulose 5-phosphate + CO2 [RHEA:12605]
